Target: Spaca4
Organism: Mus musculus (translated from human by orthology)
Evidence: text mining, prediction, high-throughput screens or automatic expansion of pathway diagrams; not curated as such by hand
Identifier: Q80ZQ0
Protein name: Sperm acrosome membrane-associated protein 4

Text-mined or predicted regulation:
1. Transcription factors without a cited paper, each regulates transcription of Spaca4: Egr1 [PAZAR, DoRothEA confidence D]